Organism: Mus musculus (translated from human by orthology)

Regulation collected from pathway and interaction resources:
Foxp3 (Forkhead box protein P3) regulates transcription of [this gene product] [HTRIdb; PMID 20554955]

Target: Cep85l
Identifier: A0A1W2P884
Protein name: Centrosomal protein of 85 kDa-like